Organism: Chamaesiphon polymorphus CCALA 037. Proteins placed by automatic annotation (unreviewed entries).

Sub-pathway: adenosylcobalamin from cob(II)yrinate a,c-diamide
Step 5 of 7: adenosylcobinamide-phosphate guanylyltransferase (EC 2.7.7.62); adenosylcobinamide kinase (EC 2.7.1.156). Genes: C7B77_03400 (A0A2T1GLX3)
  adenosylcob(III)inamide phosphate + GTP + H(+) = adenosylcob(III)inamide-GDP + diphosphate [RHEA:22712]
  adenosylcob(III)inamide + ATP = adenosylcob(III)inamide phosphate + ADP + H(+) [RHEA:15769]
  adenosylcob(III)inamide + GTP = adenosylcob(III)inamide phosphate + GDP + H(+) [RHEA:15765]
Step 7 of 7: adenosylcobinamide-GDP ribazoletransferase (EC 2.7.8.26). Genes: cobS (C7B77_08805, A0A2T1GHW4)
  alpha-ribazole 5'-phosphate + adenosylcob(III)inamide-GDP = adenosylcob(III)alamin 5'-phosphate + GMP + H(+) [RHEA:23560]
  alpha-ribazole + adenosylcob(III)inamide-GDP = adenosylcob(III)alamin + GMP + H(+) [RHEA:16049]

Not placed at a step:
Member: threonine-phosphate decarboxylase (EC 4.1.1.81). Genes: C7B77_24530 (A0A2T1FQ51)
  O-phospho-L-threonine + H(+) = (R)-1-aminopropan-2-yl phosphate + CO2 [RHEA:11492]
Member: tRNA (guanine(46)-N(7))-methyltransferase (EC 2.1.1.33). Genes: cbiT (C7B77_19100, A0A2T1G9U6)
  guanosine(46) in tRNA + S-adenosyl-L-methionine = N(7)-methylguanosine(46) in tRNA + S-adenosyl-L-homocysteine [RHEA:42708]
Other members. Genes: C7B77_27750 (A0A2T1F7X1), cobD (C7B77_25630, A0A2T1FHL2), cobJ (C7B77_24465, A0A2T1FQ99), C7B77_20560 (A0A2T1G593), cbiN (C7B77_17165, A0A2T1GBN9), cbiM (C7B77_17160, A0A2T1GBV0), cobQ (C7B77_09865, A0A2T1GHD8)

Pathway: adenosylcobalamin biosynthesis (cofactor biosynthesis) in Chamaesiphon polymorphus CCALA 037.
